GMP biosynthesis in Methanocaldococcus fervens AG86

Class: Purine metabolism. Proteins placed by automatic annotation (unreviewed entries).

Sub-pathway: GMP from XMP (L-Gln route)
Step 1 of 1: GMP synthase (glutamine-hydrolyzing) (EC 6.3.5.2). Genes: guaAA (Mefer_1522, C7P5E7), guaAB (Mefer_0289, C7P6E3)
  XMP + L-glutamine + ATP + H2O = GMP + L-glutamate + AMP + diphosphate + 2 H(+) [RHEA:11680]
